Calvin cycle in Chromera velia

Class: Carbohydrate biosynthesis. Proteins placed by automatic annotation (unreviewed entries).

Member: phosphoribulokinase (EC 2.7.1.19). Genes: PRK (X2D8N5)
  D-ribulose 5-phosphate + ATP = D-ribulose 1,5-bisphosphate + ADP + H(+) [RHEA:19365]
